# 30170.t000244 targets

Organism: Ricinus communis
Source: PlantRegMap
Method: promoter scan with the factor's binding motif, no further support

Genes with the motif in their promoter (252):
29654.t000011, 30147.t000636, 28098.t000008, 30221.t000023, 29992.t000036, 29634.t000071, 29805.t000064, 30221.t000019, 28152.t000005, 27555.t000001, 30068.t000084, 27732.t000005, 30190.t000442, 30170.t000566, 33079.t000001, 29791.t000006, 50557.t000001, 29168.t000013, 29682.t000022, 30170.t000425, 30078.t000038, 30169.t000233, 30208.t000005, 30334.t000001, 29638.t000017,
29929.t000164, 29989.t000012, 30209.t000015, 29751.t000116, 30143.t000046, 28421.t000007, 30131.t000360, 30169.t000294, 30169.t000107, 29747.t000005, 29910.t000031, 30223.t000002, 28093.t000003, 27752.t000001, 43698.t000001, 30138.t000038, 37690.t000001, 29489.t000008, 28065.t000001, 29784.t000013, 31967.t000002, 30205.t000020, 30169.t000323, 30076.t000155, 30076.t000116,
29842.t000161, 30128.t000336, 27561.t000002, 30074.t000069, 29908.t000255, 29989.t000024, 31237.t000001, 29739.t000066, 30078.t000041, 29206.t000004, 29844.t000063, 30147.t000479, 29822.t000048, 29804.t000080, 29842.t000003, 29910.t000041, 30170.t000498, 28152.t000018, 30319.t000003, 29628.t000012, 29842.t000174, 29222.t000010, 32769.t000001, 30150.t000026, 29908.t000046,
30148.t000055, 30180.t000007, 29848.t000213, 27985.t000012, 30169.t000029, 27894.t000008, 29976.t000005, 27914.t000012, 29929.t000013, 30147.t000509, 30074.t000089, 28623.t000016, 30183.t000019, 30039.t000006, 30190.t000398, 30170.t000028, 29851.t000158, 29646.t000050, 30190.t000300, 39114.t000001, 29815.t000023, 29603.t000011, 29737.t000033, 28226.t000007, 29994.t000017,
30143.t000053, 30287.t000001, 30190.t000582, 41490.t000001, 29983.t000076, 36924.t000001, 30174.t000099, 29836.t000003, 29908.t000272, 30098.t000031, 30157.t000024, 27953.t000004, 28180.t000014, 29758.t000034, 28296.t000001, 30131.t000047, 30190.t000467, 30170.t000024, 30131.t000355, 30169.t000232, 29864.t000060, 30089.t000009, 29650.t000008, 30156.t000030, 29805.t000007,
28226.t000010, 30174.t000147, 30147.t000258, 30169.t000404, 30174.t000308, 27749.t000007, 38068.t000001, 58936.t000003, 29908.t000207, 30094.t000016, 29939.t000019, 29854.t000005, 30146.t000194, 30170.t000190, 30190.t000478, 27847.t000005, 30169.t000022, 29633.t000014, 30008.t000044, 30150.t000012, 28470.t000016, 30170.t000621, 30076.t000136, 34330.t000001, 29785.t000023,
30076.t000229, 30115.t000032, 29168.t000005, 30147.t000125, 29666.t000016, 30174.t000304, 30226.t000046, 29848.t000174, 29662.t000023, 29889.t000114, 27472.t000014, 27471.t000017, 29666.t000045, 29900.t000036, 29711.t000007, 29983.t000119, 28333.t000021, 29866.t000010, 30086.t000009, 29684.t000001, 28842.t000037, 29726.t000068, 30174.t000174, 30174.t000274, 29983.t000108,
29841.t000183, 27852.t000001, 29815.t000008, 29634.t000024, 30115.t000037, 30319.t000002, 29666.t000054, 29929.t000005, 30169.t000158, 29794.t000124, 30005.t000013, 30174.t000317, 29900.t000021, 58936.t000002, 37624.t000002, 35256.t000002, 29612.t000007, 30108.t000003, 30169.t000159, 30147.t000469, 29838.t000011, 29600.t000009, 29813.t000073, 29742.t000063, 29912.t000312,
30072.t000005, 29842.t000183, 29822.t000042, 30099.t000002, 30066.t000040, 29844.t000111, 29864.t000040, 29822.t000037, 29702.t000001, 29910.t000022, 30111.t000040, 29745.t000020, 27894.t000003, 29867.t000008, 29684.t000019, 29929.t000011, 29804.t000051, 31268.t000001, 45603.t000002, 29983.t000088, 30169.t000191, 29740.t000017, 29681.t000039, 28320.t000039, 30099.t000086,
36940.t000002, 47936.t000001, 29747.t000019, 29651.t000015, 46781.t000001, 29842.t000059, 28176.t000005, 29822.t000193, 30099.t000061, 30170.t000216, 27483.t000001, 29842.t000175, 30148.t000090, 28161.t000009, 30078.t000050, 29844.t000012, 27623.t000006, 29806.t000022, 29847.t000012, 30147.t000364, 28179.t000008, 30128.t000116, 30131.t000270, 30138.t000039, 29827.t000044,
29822.t000071, 30138.t000078
